L-proline biosynthesis in Marininema halotolerans

Class: Amino-acid biosynthesis. Proteins placed by automatic annotation (unreviewed entries).

Sub-pathway: L-glutamate 5-semialdehyde from L-glutamate
Step 1 of 2: glutamate 5-kinase (EC 2.7.2.11). Genes: proB (SAMN05444972_104110, A0A1I6R450)
  L-glutamate + ATP = L-glutamyl 5-phosphate + ADP [RHEA:14877]
Step 2 of 2: glutamate-5-semialdehyde dehydrogenase (EC 1.2.1.41). Genes: proA (SAMN05444972_104111, A0A1I6R469)
  L-glutamate 5-semialdehyde + phosphate + NADP(+) = L-glutamyl 5-phosphate + NADPH + H(+) [RHEA:19541]

Sub-pathway: L-glutamate 5-semialdehyde from L-ornithine
Step 1 of 1: ornithine aminotransferase (EC 2.6.1.13). Genes: rocD (SAMN05444972_10630, A0A1I6RYZ2)
  a 2-oxocarboxylate + L-ornithine = L-glutamate 5-semialdehyde + an L-alpha-amino acid [RHEA:13877]

Sub-pathway: L-proline from L-glutamate 5-semialdehyde
Step 1 of 1: pyrroline-5-carboxylate reductase (EC 1.5.1.2). Genes: proC (SAMN05444972_10627, A0A1I6RYG6)
  L-proline + NAD(+) = (S)-1-pyrroline-5-carboxylate + NADH + 2 H(+) [RHEA:14105]
  L-proline + NADP(+) = (S)-1-pyrroline-5-carboxylate + NADPH + 2 H(+) [RHEA:14109]
Step 1 of 1: pyrroline-5-carboxylate reductase (EC 1.5.1.2). Genes: proC (SAMN05444972_10119, A0A1I6NQK4), proC (SAMN05444972_12015, A0A1I6UT06)
  L-proline + NADP(+) = (S)-1-pyrroline-5-carboxylate + NADPH + 2 H(+) [RHEA:14109]
  L-proline + NAD(+) = (S)-1-pyrroline-5-carboxylate + NADH + 2 H(+) [RHEA:14105]
